# Steroid degradation - Nocardiopsis gilva
KEGG pathway ngv00984
Organism: Nocardiopsis gilva (Prokaryotes > Bacteria > Actinomycetota > Nocardiopsis)
Derived from the reference map by orthology, which does not show that the pathway is active here.
Class: Metabolism > Xenobiotics biodegradation and metabolism

[Reactions]
- Cholesterol => Cholest-4-en-3-one. Cholesterol + Oxygen <=> Cholest-4-en-3-one + Hydrogen peroxide (R01459, EC 1.1.3.6). Catalysed by cholesterol oxidase: CDO52_08685.
- Cholest-4-en-3-one => Delta4-Dafachronic acid. Cholest-4-en-3-one + 6 Reduced ferredoxin + 6 H+ + 3 Oxygen <=> Delta4-Dafachronic acid + 6 Oxidized ferredoxin + 4 H2O (R11357, EC 1.14.15.29). Catalysed by cholest-4-en-3-one 26-monooxygenase: CDO52_23700.
- 3-Hydroxy-9,10-secoandrosta-1,3,5(10)-triene-9,17-dione => 3,4-Dihydroxy-9,10-secoandrosta-1,3,5(10)-triene-9,17-dione. 3-Hydroxy-9,10-secoandrosta-1,3,5(10)-triene-9,17-dione + Reduced FMN + Oxygen <=> 3,4-Dihydroxy-9,10-secoandrosta-1,3,5(10)-triene-9,17-dione + FMN + H2O (R09819, EC 1.14.14.12). Catalysed by 3-hydroxy-9,10-secoandrosta-1,3,5(10)-triene-9,17-dione monooxygenase reductase component: CDO52_09585.
- 3-[(3aS,4S,7aS)-7a-Methyl-1,5-dioxo-octahydro-1H-inden-4-yl]propanoate => 3-[(3aS,4S,7aS)-7a-Methyl-1,5-dioxo-octahydro-1H-inden-4-yl]propanoyl-CoA. ATP + 3-[(3aS,4S,7aS)-7a-Methyl-1,5-dioxo-octahydro-1H-inden-4-yl]propanoate + CoA <=> AMP + Diphosphate + 3-[(3aS,4S,7aS)-7a-Methyl-1,5-dioxo-octahydro-1H-inden-4-yl]propanoyl-CoA (R10769, EC 6.2.1.41). Catalysed by HIP---CoA ligase: CDO52_09610.
